# RNA biosynthesis > organelle machinery > RNA polymerase activities > plastid-encoded RNA polymerase (PEP) complex > regulatory co-factor components > component TAC7

Organism: Setaria italica
Source: MapMan bin assignment (PLAZA 5.0)

Genes assigned to this bin (1):
- Seita.5G288000

Identifier: 15.6.1.2.3.2
Parent bin: RNA biosynthesis > organelle machinery > RNA polymerase activities > plastid-encoded RNA polymerase (PEP) complex > regulatory co-factor components
